Drug metabolism in Bacillus halotolerans RRC 101
Subsystem of AGORA2 Bacillus halotolerans RRC 101, a genome-scale metabolic model of Bacillus halotolerans RRC 101, version 2.01. It holds 7 reactions and 8 genes.

1. 5-aminosalicylic acid acetylation (AC5ASAc)
   5-Aminosalicylic Acid (Mesalamine) + Acetyl-CoA -> N-Acetyl-5-Aminosalicylic Acid + CoA  (cytosol)
   Genes: 1329377.3.3456_48.peg

2. Glycerone Phosphate Phosphohydrolase (Fostamatinib) (ALKP_R788e)
   O2 [extracellular space] + R788 (Fostamatinib) [extracellular space] -> CO2 [extracellular space] + H+ [cytosol] + phosphate [cytosol] + R406 [extracellular space]
   Genes: 1329377.3.431.peg or 1329377.3.432.peg or 1329377.3.837.peg

3. Chloramphenicol Microbiota nitroreduction (CAP_NR)
   Chloramphenicol + H+ + NADPH <-> H2O + NADP+ + Nitrosochloramphenicol  (cytosol)
   Genes: 1329377.3.2018.peg or 1329377.3.416.peg or 1329377.3.661.peg

4. Clonazepam Microbiota nitroreduction (CZP_NR)
   Clonazepam + 3 H+ + 3 NADPH <-> 7-Aminoclonazepam + 2 H2O + 3 NADP+  (cytosol)
   Genes: 1329377.3.2018.peg or 1329377.3.416.peg or 1329377.3.661.peg

5. Cytidine Deaminase (Gemcitabine) (DFDCYTDD)
   Gemcitabine + H2O + H+ -> 2,2-Difluorodeoxyuridine + Ammonium  (cytosol)
   Genes: 1329377.3.2432.peg

6. 5-aminosalicylic acid acetylation (ISNZDAc)
   Acetyl-CoA + Isoniazid <-> N-Acetylisoniazid + CoA  (cytosol)
   Genes: 1329377.3.3456_48.peg

7. Nitrazepam Microbiota nitroreduction (NZP_NR)
   3 H+ + 3 NADPH + Nitrazepam, Benzalin, Neozepam <-> 7-Amino Nitrozepam + 2 H2O + 3 NADP+  (cytosol)
   Genes: 1329377.3.2018.peg or 1329377.3.416.peg or 1329377.3.661.peg